MapMan bin: Phytohormone action > signalling peptides > NCRP (non-cysteine-rich-peptide) category > phytosulfokine activity
Species: Amborella trichopoda
Database: MapMan bin assignment (PLAZA 5.0)
Identifier: 11.10.1.2
Parent bin: Phytohormone action > signalling peptides > NCRP (non-cysteine-rich-peptide) category
Child terms with annotated genes: Phytohormone action > signalling peptides > NCRP (non-cysteine-rich-peptide) category > phytosulfokine activity > pythosulfokine precursor polypeptide (PSK) (2); Phytohormone action > signalling peptides > NCRP (non-cysteine-rich-peptide) category > phytosulfokine activity > pythosulfokine peptide receptor (PSKR) (3)

Phytohormone action > signalling peptides > NCRP (non-cysteine-rich-peptide) category > phytosulfokine activity > pythosulfokine precursor polypeptide (PSK) (2):
ATR0739G092, ATR0820G192

Phytohormone action > signalling peptides > NCRP (non-cysteine-rich-peptide) category > phytosulfokine activity > pythosulfokine peptide receptor (PSKR) (3):
ATR0618G160, ATR0618G359, ATR0217G002
